Gluconeogenesis in Vaginimicrobium propionicum Marseille-P3275T

Genome GCF_900155645.1 (Actinomycetota); 3 of 6 orthologous groups present.

- PpsA, Phosphoenolpyruvate synthase/pyruvate phosphate dikinase (COG0574; EC 2.7.9.1;EC 2.7.9.2): CZ356_RS06595 (WP_076389210.1, 882 aa), CZ356_RS07280 (WP_076389316.1, 836 aa)
  pyruvate + phosphate + ATP = phosphoenolpyruvate + AMP + diphosphate + H(+); pyruvate + ATP + H2O = phosphoenolpyruvate + AMP + phosphate + 2 H(+)
- PckG, Phosphoenolpyruvate carboxykinase, GTP-dependent (COG1274; EC 4.1.1.32): CZ356_RS08695 (WP_083655456.1, 642 aa)
  oxaloacetate + GTP = phosphoenolpyruvate + GDP + CO2
- SuhB, Archaeal fructose-1,6-bisphosphatase (COG0483; EC 3.1.3.11): CZ356_RS03530 (WP_076388725.1, 262 aa), CZ356_RS03805 (WP_162272864.1, 263 aa)
  beta-D-fructose 1,6-bisphosphate + H2O = beta-D-fructose 6-phosphate + phosphate
Not found in this genome: PckA (COG1866), Fbp (COG0158), FbpC (COG3855)
